Organism: Rattus norvegicus (translated from human by orthology)

Regulation collected from pathway and interaction resources:
1. A6KF20 activates [this gene product] [SPIKE; PMID 15254021]
2. A6KF20 induces transcription of [this gene product] [ExTRI, GEREDB, NTNU.Curated; PMID 19908278]
3. Tfap2a induces transcription of [this gene product] [ExTRI, NTNU.Curated; PMID 21858141]
4. Tfap2d induces transcription of [this gene product] [Pavlidis2021; PMID 21858141]

Target: Pou4f3
Identifier: D3ZTL1
Protein name: POU domain, class 4, transcription factor 3